Fatty acid biosynthesis in Wickerhamiella sorbophila

Class: Lipid metabolism. Proteins placed by automatic annotation (unreviewed entries).

Member: very-long-chain (3R)-3-hydroxyacyl-CoA dehydratase (EC 4.2.1.134). Genes: B9G98_01258 (A0A2T0FF70)
  a very-long-chain (3R)-3-hydroxyacyl-CoA = a very-long-chain (2E)-enoyl-CoA + H2O [RHEA:45812]
Member: very-long-chain 3-oxoacyl-CoA reductase (EC 1.1.1.330). Genes: B9G98_00652 (A0A2T0FDF6)
  a very-long-chain (3R)-3-hydroxyacyl-CoA + NADP(+) = a very-long-chain 3-oxoacyl-CoA + NADPH + H(+) [RHEA:48680]
